L-tryptophan biosynthesis in Blastomonas ursincola

Class: Amino-acid biosynthesis. Proteins placed by automatic annotation (unreviewed entries).

Sub-pathway: L-tryptophan from chorismate
Step 2 of 5: anthranilate phosphoribosyltransferase (EC 2.4.2.18). Genes: trpD (FG486_13630, A0A7V8U9S7)
  N-(5-phospho-beta-D-ribosyl)anthranilate + diphosphate = 5-phospho-alpha-D-ribose 1-diphosphate + anthranilate [RHEA:11768]
Step 3 of 5: phosphoribosylanthranilate isomerase (EC 5.3.1.24). Genes: trpF (FG486_05070, A0A7V8U7V0)
  N-(5-phospho-beta-D-ribosyl)anthranilate = 1-(2-carboxyphenylamino)-1-deoxy-D-ribulose 5-phosphate [RHEA:21540]
Step 4 of 5: indole-3-glycerol-phosphate synthase (EC 4.1.1.48). Genes: trpC (FG486_13625, A0A7V8U9G1)
  1-(2-carboxyphenylamino)-1-deoxy-D-ribulose 5-phosphate + H(+) = (1S,2R)-1-C-(indol-3-yl)glycerol 3-phosphate + CO2 + H2O [RHEA:23476]
Step 5 of 5: tryptophan synthase (EC 4.2.1.20). Genes: trpB (FG486_05075, A0A7V8U7L2), trpA (FG486_05080, A0A7V8U7R9)
  (1S,2R)-1-C-(indol-3-yl)glycerol 3-phosphate + L-serine = D-glyceraldehyde 3-phosphate + L-tryptophan + H2O [RHEA:10532]
